Chorismate biosynthesis in [Clostridium] symbiosum WAL-14163

Class: Metabolic intermediate biosynthesis. Proteins placed by automatic annotation (unreviewed entries).

Sub-pathway: chorismate from D-erythrose 4-phosphate and phosphoenolpyruvate
Step 1 of 7: 3-deoxy-7-phosphoheptulonate synthase (EC 2.5.1.54). Genes: HMPREF9474_00968 (E7GJ75)
  D-erythrose 4-phosphate + phosphoenolpyruvate + H2O = 7-phospho-2-dehydro-3-deoxy-D-arabino-heptonate + phosphate [RHEA:14717]
Step 2 of 7: 3-dehydroquinate synthase (EC 4.2.3.4). Genes: aroB (HMPREF9474_03985, E7GSU0)
  7-phospho-2-dehydro-3-deoxy-D-arabino-heptonate = 3-dehydroquinate + phosphate [RHEA:21968]
Step 3 of 7: 3-dehydroquinate dehydratase (EC 4.2.1.10). Genes: aroD (HMPREF9474_01413, E7GKG8), aroD (HMPREF9474_04349, E7GTV4)
  3-dehydroquinate = 3-dehydroshikimate + H2O [RHEA:21096]
Step 4 of 7: shikimate dehydrogenase (NADP(+)) (EC 1.1.1.25). Genes: aroE (HMPREF9474_03650, E7GRV5)
  shikimate + NADP(+) = 3-dehydroshikimate + NADPH + H(+) [RHEA:17737]
Step 4 of 7: shikimate dehydrogenase (NADP(+)) (EC 1.1.1.25); shikimate kinase (EC 2.7.1.71). Genes: aroK (HMPREF9474_03806, E7GSA7)
  shikimate + NADP(+) = 3-dehydroshikimate + NADPH + H(+) [RHEA:17737]
  shikimate + ATP = 3-phosphoshikimate + ADP + H(+) [RHEA:13121]
Step 5 of 7: shikimate kinase (EC 2.7.1.71). Genes: aroK (HMPREF9474_03636, E7GRU1)
  shikimate + ATP = 3-phosphoshikimate + ADP + H(+) [RHEA:13121]
Step 6 of 7: 3-phosphoshikimate 1-carboxyvinyltransferase (EC 2.5.1.19). Genes: aroA (HMPREF9474_00752, E7GIK9)
  3-phosphoshikimate + phosphoenolpyruvate = 5-O-(1-carboxyvinyl)-3-phosphoshikimate + phosphate [RHEA:21256]
Step 7 of 7: chorismate synthase (EC 4.2.3.5). Genes: aroC (HMPREF9474_02443, E7GNE8)
  5-O-(1-carboxyvinyl)-3-phosphoshikimate = chorismate + phosphate [RHEA:21020]
